Organism: Anopheles culicifacies. Proteins placed by automatic annotation (unreviewed entries).

Other members. Genes: ACUA000595 (A0A182LS44), ACUA002157 (A0A182LUB3), ACUA024180 (A0A182MR03)

Pathway: protein sumoylation (protein modification) in Anopheles culicifacies.
